EMBL GEMs Polaribacter reichenbachii 6Alg 8T: Xylan Metabolism
Organism: Polaribacter reichenbachii 6Alg 8T
6 reactions and 4 genes.
The model file names no subsystems; reactions are grouped by the subsystem or pathway that their identifiers have in BiGG, VMH, KEGG or MetaCyc, so a group may be only a fragment of its pathway.

reaction | equation | compartment | EC | gene rule | PMID
Alpha-glucuronidase, de-branching xylan | H2O + Xylan (4 backbone units, 1 glcur side chain) <=> D-Glucuronate + Xylotetraose | cytosol | - | WP_068365358.1 | -
Exo-xylosidase | 3 H2O + Xylotetraose <=> 4 D-Xylose | cytosol | - | WP_068358615.1 or WP_068361893.1 | -
Exo-xylosidase | 2 H2O + Xylotriose <=> 3 D-Xylose | cytosol | - | WP_068358615.1 or WP_068361893.1 | -
Exo-xylosidase | H2O + Xylobiose <=> 2 D-Xylose | cytosol | - | WP_068358615.1 or WP_068361893.1 | -
Xylanase (endo-acting) (extracellular) | H2O + Xylan (12 backbone units, 3 glcur side chain) => Xylan (4 backbone units, 1 glcur side chain) + Xylan (8 backbone units, 2 glcur side chain) | extracellular space | - | WP_068365379.1 | -
Xylanase (endo-acting) (extracellular) | H2O + Xylan (8 backbone units, 2 glcur side chain) => 2 Xylan (4 backbone units, 1 glcur side chain) | extracellular space | - | WP_068365379.1 | -

Genes: WP_068365358.1, WP_068365379.1, WP_068358615.1, WP_068361893.1